Organism: Porphyromonas endodontalis ATCC 35406. Proteins placed by automatic annotation (unreviewed entries).

Sub-pathway: AMP from IMP
Step 1 of 2: adenylosuccinate synthase (EC 6.3.4.4). Genes: purA (POREN0001_1329, C3J885)
  IMP + L-aspartate + GTP = N(6)-(1,2-dicarboxyethyl)-AMP + GDP + phosphate + 2 H(+) [RHEA:15753]
Step 2 of 2: adenylosuccinate lyase (EC 4.3.2.2). Genes: purB (POREN0001_0068, C3JBA4)
  N(6)-(1,2-dicarboxyethyl)-AMP = fumarate + AMP [RHEA:16853]
  (2S)-2-[5-amino-1-(5-phospho-beta-D-ribosyl)imidazole-4-carboxamido]succinate = 5-amino-1-(5-phospho-beta-D-ribosyl)imidazole-4-carboxamide + fumarate [RHEA:23920]

Pathway: AMP biosynthesis via de novo pathway (purine metabolism) in Porphyromonas endodontalis ATCC 35406.
